# Lysine biosynthesis - Caldivirga maquilingensis
KEGG pathway cma00300
Organism: Caldivirga maquilingensis (Prokaryotes > Archaea > Thermoproteota > Caldivirga)
Genes are placed on KEGG's reference pathway by orthology. The organism may not use every step.
Class: Metabolism > Amino acid metabolism

## Lysine biosynthesis, mediated by LysW, 2-aminoadipate => lysine (module M00031, complete in this genome)
1) L-2-Aminoadipate => LysW-gamma-L-alpha-aminoadipate. L-2-Aminoadipate + alpha-Aminoadipate carrier protein LysW + ATP <=> LysW-gamma-L-alpha-aminoadipate + ADP + Orthophosphate (R09775, EC 6.3.2.43). Catalysed by [lysine-biosynthesis-protein LysW]---L-2-aminoadipate ligase: Cmaq_1298.
2) LysW-gamma-L-alpha-aminoadipate => LysW-gamma-L-alpha-aminoadipyl 6-phosphate. LysW-gamma-L-alpha-aminoadipate + ATP <=> LysW-gamma-L-alpha-aminoadipyl 6-phosphate + ADP (R09776, EC 2.7.2.17). Catalysed by [amino group carrier protein]-L-2-aminoadipate/L-glutamate 6-kinase: Cmaq_1300.
3) LysW-gamma-L-alpha-aminoadipyl 6-phosphate => LysW-gamma-L-alpha-aminoadipate 6-semialdehyde. LysW-gamma-L-alpha-aminoadipyl 6-phosphate + NADPH + H+ <=> LysW-gamma-L-alpha-aminoadipate 6-semialdehyde + NADP+ + Orthophosphate (R09777, EC 1.2.1.103). Catalysed by [amino group carrier protein]-6-phospho-L-2-aminoadipate/5-phospho-L-glutamate reductase: Cmaq_1301.
4) LysW-gamma-L-alpha-aminoadipate 6-semialdehyde => LysW-gamma-L-lysine. LysW-gamma-L-alpha-aminoadipate 6-semialdehyde + L-Glutamate <=> LysW-gamma-L-lysine + 2-Oxoglutarate (R09778, EC 2.6.1.118). Catalysed by [amino-group carrier protein]-gamma-(L-lysyl/L-ornithyl)-L-glutamate aminotransferase: Cmaq_0767.
5) LysW-gamma-L-lysine => L-Lysine. LysW-gamma-L-lysine + H2O <=> L-Lysine + alpha-Aminoadipate carrier protein LysW (R09779, EC 3.5.1.130). Catalysed by [amino group carrier protein]-lysine/ornithine hydrolase: Cmaq_1676.

## Further reactions
2-Oxoadipate <=> L-2-Aminoadipate. L-2-Aminoadipate + 2-Oxoglutarate <=> 2-Oxoadipate + L-Glutamate (R01939, EC 2.6.1.39). Catalysed by 2-aminoadipate transaminase: Cmaq_1964, Cmaq_0878.
L-Aspartate => 4-Phospho-L-aspartate. ATP + L-Aspartate <=> ADP + 4-Phospho-L-aspartate (R00480, EC 2.7.2.4). Catalysed by aspartate kinase: Cmaq_0009.
4-Phospho-L-aspartate => L-Aspartate 4-semialdehyde. L-Aspartate 4-semialdehyde + Orthophosphate + NADP+ <=> 4-Phospho-L-aspartate + NADPH + H+ (R02291, EC 1.2.1.11). Catalysed by aspartate-semialdehyde dehydrogenase: Cmaq_0008.
meso-2,6-Diaminoheptanedioate => L-Lysine. meso-2,6-Diaminoheptanedioate <=> L-Lysine + CO2 (R00451, EC 4.1.1.20). Catalysed by diaminopimelate decarboxylase: Cmaq_0523.
N-Succinyl-LL-2,6-diaminoheptanedioate => LL-2,6-Diaminoheptanedioate. N-Succinyl-LL-2,6-diaminoheptanedioate + H2O <=> Succinate + LL-2,6-Diaminoheptanedioate (R02734, EC 3.5.1.18). Catalysed by succinyl-diaminopimelate desuccinylase: Cmaq_0113, Cmaq_0553.
L-Homoserine <=> L-Aspartate 4-semialdehyde. L-Homoserine + NAD+ <=> L-Aspartate 4-semialdehyde + NADH + H+ (R01773, EC 1.1.1.3). Catalysed by homoserine dehydrogenase: Cmaq_0731.
L-Homoserine <=> L-Aspartate 4-semialdehyde. L-Homoserine + NADP+ <=> L-Aspartate 4-semialdehyde + NADPH + H+ (R01775, EC 1.1.1.3). Catalysed by homoserine dehydrogenase: Cmaq_0731.

## Other genes on the map
Cmaq_1299: hypothetical protein [K05826]

## Modules complete in this genome
Lysine biosynthesis, mediated by LysW, 2-aminoadipate => lysine (M00031)
